modelHpoBIGG (hanpo-GEM): Inositol phosphate metabolism (part 1 of 2)
Organism: Ogataea polymorpha
182 reactions and 15 genes.

1. myo-inositol-1-phosphate synthase (r_0758), EC 5.5.1.4
   D-glucose 6-phosphate → 1D-myo-inositol 1-phosphate  (cytoplasm)
   Genes: Hanpo2_51202
   Note: Included by getModelFromHomology

2. triose-phosphate isomerase (r_1054), EC 5.3.1.1
   dihydroxyacetone phosphate ⇌ glyceraldehyde 3-phosphate  (cytoplasm)
   Genes: Hanpo2_44849
   Evidence: PMID 6759603
   Note: Included by getModelFromHomology

3. PI synthase (1-16:0, 2-16:1), ER membrane (r_2454), EC 2.7.8.11
   CDP-diacylglycerol (1-16:0, 2-16:1) + myo-inositol → H+ + CMP + 1-phosphatidyl-1D-myo-inositol (1-16:0, 2-16:1)  (endoplasmic reticulum membrane)
   Genes: Hanpo2_80878
   Evidence: PMID 22345606
   Note: Included by getModelFromHomology

4. PI synthase (1-16:1, 2-16:1), ER membrane (r_2455), EC 2.7.8.11
   CDP-diacylglycerol (1-16:1, 2-16:1) + myo-inositol → H+ + CMP + 1-phosphatidyl-1D-myo-inositol (1-16:1, 2-16:1)  (endoplasmic reticulum membrane)
   Genes: Hanpo2_80878
   Evidence: PMID 22345606
   Note: Included by getModelFromHomology

5. PI synthase (1-18:0, 2-16:1), ER membrane (r_2456), EC 2.7.8.11
   CDP-diacylglycerol (1-18:0, 2-16:1) + myo-inositol → H+ + CMP + 1-phosphatidyl-1D-myo-inositol (1-18:0, 2-16:1)  (endoplasmic reticulum membrane)
   Genes: Hanpo2_80878
   Evidence: PMID 22345606
   Note: Included by getModelFromHomology

6. PI synthase (1-18:1, 2-16:1), ER membrane (r_2457), EC 2.7.8.11
   CDP-diacylglycerol (1-18:1, 2-16:1) + myo-inositol → H+ + CMP + 1-phosphatidyl-1D-myo-inositol (1-18:1, 2-16:1)  (endoplasmic reticulum membrane)
   Genes: Hanpo2_80878
   Evidence: PMID 22345606
   Note: Included by getModelFromHomology

7. PI synthase (1-16:0, 2-18:1), ER membrane (r_2458), EC 2.7.8.11
   CDP-diacylglycerol (1-16:0, 2-18:1) + myo-inositol → H+ + CMP + 1-phosphatidyl-1D-myo-inositol (1-16:0, 2-18:1)  (endoplasmic reticulum membrane)
   Genes: Hanpo2_80878
   Evidence: PMID 22345606
   Note: Included by getModelFromHomology

8. PI synthase (1-16:1, 2-18:1), ER membrane (r_2459), EC 2.7.8.11
   CDP-diacylglycerol (1-16:1, 2-18:1) + myo-inositol → H+ + CMP + 1-phosphatidyl-1D-myo-inositol (1-16:1, 2-18:1)  (endoplasmic reticulum membrane)
   Genes: Hanpo2_80878
   Evidence: PMID 22345606
   Note: Included by getModelFromHomology

9. PI synthase (1-18:0, 2-18:1), ER membrane (r_2460), EC 2.7.8.11
   CDP-diacylglycerol (1-18:0, 2-18:1) + myo-inositol → H+ + CMP + 1-phosphatidyl-1D-myo-inositol (1-18:0, 2-18:1)  (endoplasmic reticulum membrane)
   Genes: Hanpo2_80878
   Evidence: PMID 22345606
   Note: Included by getModelFromHomology

10. PI synthase (1-18:1, 2-18:1), ER membrane (r_2461), EC 2.7.8.11
   CDP-diacylglycerol (1-18:1, 2-18:1) + myo-inositol → H+ + CMP + 1-phosphatidyl-1D-myo-inositol (1-18:1, 2-18:1)  (endoplasmic reticulum membrane)
   Genes: Hanpo2_80878
   Evidence: PMID 22345606
   Note: Included by getModelFromHomology

11. phosphatidylinositol 4-kinase (1-16:0, 2-16:1), vacuolar membrane (r_2828), EC 2.7.1.67
   1-phosphatidyl-1D-myo-inositol (1-16:0, 2-16:1) + ATP → H+ + ADP + 1-phosphatidyl-1D-myo-inositol 4-phosphate (1-16:0, 2-16:1)  (vacuolar membrane)
   Genes: Hanpo2_13110
   Evidence: PMID 22345606
   Note: Included by getModelFromHomology

12. phosphatidylinositol 4-kinase (1-16:1, 2-16:1), vacuolar membrane (r_2829), EC 2.7.1.67
   ATP + 1-phosphatidyl-1D-myo-inositol (1-16:1, 2-16:1) → H+ + ADP + 1-phosphatidyl-1D-myo-inositol 4-phosphate (1-16:1, 2-16:1)  (vacuolar membrane)
   Genes: Hanpo2_13110
   Evidence: PMID 22345606
   Note: Included by getModelFromHomology

13. phosphatidylinositol 4-kinase (1-18:0, 2-16:1), vacuolar membrane (r_2830), EC 2.7.1.67
   ATP + 1-phosphatidyl-1D-myo-inositol (1-18:0, 2-16:1) → H+ + ADP + 1-phosphatidyl-1D-myo-inositol 4-phosphate (1-18:0, 2-16:1)  (vacuolar membrane)
   Genes: Hanpo2_13110
   Evidence: PMID 22345606
   Note: Included by getModelFromHomology

14. phosphatidylinositol 4-kinase (1-18:1, 2-16:1), vacuolar membrane (r_2831), EC 2.7.1.67
   ATP + 1-phosphatidyl-1D-myo-inositol (1-18:1, 2-16:1) → H+ + ADP + 1-phosphatidyl-1D-myo-inositol 4-phosphate (1-18:1, 2-16:1)  (vacuolar membrane)
   Genes: Hanpo2_13110
   Evidence: PMID 22345606
   Note: Included by getModelFromHomology

15. phosphatidylinositol 4-kinase (1-16:0, 2-18:1), vacuolar membrane (r_2832), EC 2.7.1.67
   ATP + 1-phosphatidyl-1D-myo-inositol (1-16:0, 2-18:1) → H+ + ADP + 1-phosphatidyl-1D-myo-inositol 4-phosphate (1-16:0, 2-18:1)  (vacuolar membrane)
   Genes: Hanpo2_13110
   Evidence: PMID 22345606
   Note: Included by getModelFromHomology

16. phosphatidylinositol 4-kinase (1-16:1, 2-18:1), vacuolar membrane (r_2833), EC 2.7.1.67
   ATP + 1-phosphatidyl-1D-myo-inositol (1-16:1, 2-18:1) → H+ + ADP + 1-phosphatidyl-1D-myo-inositol 4-phosphate (1-16:1, 2-18:1)  (vacuolar membrane)
   Genes: Hanpo2_13110
   Evidence: PMID 22345606
   Note: Included by getModelFromHomology

17. phosphatidylinositol 4-kinase (1-18:0, 2-18:1), vacuolar membrane (r_2834), EC 2.7.1.67
   ATP + 1-phosphatidyl-1D-myo-inositol (1-18:0, 2-18:1) → H+ + ADP + 1-phosphatidyl-1D-myo-inositol 4-phosphate (1-18:0, 2-18:1)  (vacuolar membrane)
   Genes: Hanpo2_13110
   Evidence: PMID 22345606
   Note: Included by getModelFromHomology

18. phosphatidylinositol 4-kinase (1-18:1, 2-18:1), vacuolar membrane (r_2835), EC 2.7.1.67
   ATP + 1-phosphatidyl-1D-myo-inositol (1-18:1, 2-18:1) → H+ + ADP + 1-phosphatidyl-1D-myo-inositol 4-phosphate (1-18:1, 2-18:1)  (vacuolar membrane)
   Genes: Hanpo2_13110
   Evidence: PMID 22345606
   Note: Included by getModelFromHomology

19. phosphatidylinositol 4-kinase (1-16:0, 2-16:1), nucleus (r_2844), EC 2.7.1.67
   ATP + 1-phosphatidyl-1D-myo-inositol (1-16:0, 2-16:1) → ADP + H+ + 1-phosphatidyl-1D-myo-inositol 4-phosphate (1-16:0, 2-16:1)  (nucleus)
   Genes: Hanpo2_15090 or Hanpo2_17481
   Evidence: PMID 22345606
   Note: Included by getModelFromHomology

20. PI 4-P 5-kinase (1-16:0, 2-16:1), nucleus (r_2860), EC 2.7.1.68
   ATP + 1-phosphatidyl-1D-myo-inositol 4-phosphate (1-16:0, 2-16:1) → ADP + H+ + 1-phosphatidyl-1D-myo-inositol 4,5-bisphosphate (1-16:0, 2-16:1)  (nucleus)
   Genes: Hanpo2_45305
   Evidence: PMID 22345606
   Note: Included by getModelFromHomology

21. PI 4,5-P2 phospholipase C (1-16:0, 2-16:1), nucleus (r_3090), EC 3.1.4.11
   H2O + 1-phosphatidyl-1D-myo-inositol 4,5-bisphosphate (1-16:0, 2-16:1) → 1D-myo-inositol 1,4,5-trisphosphate + H+ + diglyceride (1-16:0, 2-16:1)  (nucleus)
   Genes: Hanpo2_101240
   Evidence: PMID 17382260
   Note: Included by getModelFromHomology

22. inositol-1,4,5-triphosphate 6-kinase, nucleus (r_0574), EC 2.7.1.151
   1D-myo-inositol 1,4,5-trisphosphate + ATP + H+ → 1D-myo-inositol 1,4,5,6-tetrakisphosphate + ADP  (nucleus)
   Genes: Hanpo2_15319
   Evidence: PMID 11956213
   Note: Included by getModelFromHomology

23. inositol-1,4,5,6- tetrakisphosphate 3-kinase, nucleus (r_0573), EC 2.7.1.151
   1D-myo-inositol 1,4,5,6-tetrakisphosphate + ATP + H+ → ADP + myo-inositol 1,3,4,5,6-pentakisphosphate  (nucleus)
   Genes: Hanpo2_15319
   Evidence: PMID 11956213
   Note: Included by getModelFromHomology

24. inositol-1,4,5-trisphosphate 3-kinase, nucleus (r_0575), EC 2.7.1.151
   1D-myo-inositol 1,4,5-trisphosphate + ATP + H+ → 1D-myo-inositol 1,3,4,5-tetrakisphosphate + ADP  (nucleus)
   Genes: Hanpo2_15319
   Evidence: PMID 11956213
   Note: Included by getModelFromHomology

25. inositol-1,3,4,5-triphosphate 6-kinase, nucleus (r_0572), EC 2.7.1.151
   1D-myo-inositol 1,3,4,5-tetrakisphosphate + ATP + H+ → ADP + myo-inositol 1,3,4,5,6-pentakisphosphate  (nucleus)
   Genes: Hanpo2_15319
   Evidence: PMID 11956213
   Note: Included by getModelFromHomology

26. phosphatidylinositol 4-kinase (1-16:1, 2-16:1), nucleus (r_2845), EC 2.7.1.67
   ATP + 1-phosphatidyl-1D-myo-inositol (1-16:1, 2-16:1) → ADP + H+ + 1-phosphatidyl-1D-myo-inositol 4-phosphate (1-16:1, 2-16:1)  (nucleus)
   Genes: Hanpo2_15090 or Hanpo2_17481
   Evidence: PMID 22345606
   Note: Included by getModelFromHomology

27. PI 4-P 5-kinase (1-16:1, 2-16:1), nucleus (r_2861), EC 2.7.1.68
   ATP + 1-phosphatidyl-1D-myo-inositol 4-phosphate (1-16:1, 2-16:1) → ADP + H+ + 1-phosphatidyl-1D-myo-inositol 4,5-bisphosphate (1-16:1, 2-16:1)  (nucleus)
   Genes: Hanpo2_45305
   Evidence: PMID 22345606
   Note: Included by getModelFromHomology

28. PI 4,5-P2 phospholipase C (1-16:1, 2-16:1), nucleus (r_3091), EC 3.1.4.11
   H2O + 1-phosphatidyl-1D-myo-inositol 4,5-bisphosphate (1-16:1, 2-16:1) → 1D-myo-inositol 1,4,5-trisphosphate + H+ + diglyceride (1-16:1, 2-16:1)  (nucleus)
   Genes: Hanpo2_101240
   Evidence: PMID 17382260
   Note: Included by getModelFromHomology

29. phosphatidylinositol 4-kinase (1-18:0, 2-16:1), nucleus (r_2846), EC 2.7.1.67
   ATP + 1-phosphatidyl-1D-myo-inositol (1-18:0, 2-16:1) → ADP + H+ + 1-phosphatidyl-1D-myo-inositol 4-phosphate (1-18:0, 2-16:1)  (nucleus)
   Genes: Hanpo2_15090 or Hanpo2_17481
   Evidence: PMID 22345606
   Note: Included by getModelFromHomology

30. PI 4-P 5-kinase (1-18:0, 2-16:1), nucleus (r_2862), EC 2.7.1.68
   ATP + 1-phosphatidyl-1D-myo-inositol 4-phosphate (1-18:0, 2-16:1) → ADP + H+ + 1-phosphatidyl-1D-myo-inositol 4,5-bisphosphate (1-18:0, 2-16:1)  (nucleus)
   Genes: Hanpo2_45305
   Evidence: PMID 22345606
   Note: Included by getModelFromHomology

31. PI 4,5-P2 phospholipase C (1-18:0, 2-16:1), nucleus (r_3092), EC 3.1.4.11
   H2O + 1-phosphatidyl-1D-myo-inositol 4,5-bisphosphate (1-18:0, 2-16:1) → 1D-myo-inositol 1,4,5-trisphosphate + H+ + diglyceride (1-18:0, 2-16:1)  (nucleus)
   Genes: Hanpo2_101240
   Evidence: PMID 17382260
   Note: Included by getModelFromHomology

32. phosphatidylinositol 4-kinase (1-18:1, 2-16:1), nucleus (r_2847), EC 2.7.1.67
   ATP + 1-phosphatidyl-1D-myo-inositol (1-18:1, 2-16:1) → ADP + H+ + 1-phosphatidyl-1D-myo-inositol 4-phosphate (1-18:1, 2-16:1)  (nucleus)
   Genes: Hanpo2_15090 or Hanpo2_17481
   Evidence: PMID 22345606
   Note: Included by getModelFromHomology

33. PI 4-P 5-kinase (1-18:1, 2-16:1), nucleus (r_2863), EC 2.7.1.68
   ATP + 1-phosphatidyl-1D-myo-inositol 4-phosphate (1-18:1, 2-16:1) → ADP + H+ + 1-phosphatidyl-1D-myo-inositol 4,5-bisphosphate (1-18:1, 2-16:1)  (nucleus)
   Genes: Hanpo2_45305
   Evidence: PMID 22345606
   Note: Included by getModelFromHomology

34. PI 4,5-P2 phospholipase C (1-18:1, 2-16:1), nucleus (r_3093), EC 3.1.4.11
   H2O + 1-phosphatidyl-1D-myo-inositol 4,5-bisphosphate (1-18:1, 2-16:1) → 1D-myo-inositol 1,4,5-trisphosphate + H+ + diglyceride (1-18:1, 2-16:1)  (nucleus)
   Genes: Hanpo2_101240
   Evidence: PMID 17382260
   Note: Included by getModelFromHomology

35. phosphatidylinositol 4-kinase (1-16:0, 2-18:1), nucleus (r_2848), EC 2.7.1.67
   ATP + 1-phosphatidyl-1D-myo-inositol (1-16:0, 2-18:1) → ADP + H+ + 1-phosphatidyl-1D-myo-inositol 4-phosphate (1-16:0, 2-18:1)  (nucleus)
   Genes: Hanpo2_15090 or Hanpo2_17481
   Evidence: PMID 22345606
   Note: Included by getModelFromHomology

36. PI 4-P 5-kinase (1-16:0, 2-18:1), nucleus (r_2864), EC 2.7.1.68
   ATP + 1-phosphatidyl-1D-myo-inositol 4-phosphate (1-16:0, 2-18:1) → ADP + H+ + 1-phosphatidyl-1D-myo-inositol 4,5-bisphosphate (1-16:0, 2-18:1)  (nucleus)
   Genes: Hanpo2_45305
   Evidence: PMID 22345606
   Note: Included by getModelFromHomology

37. PI 4,5-P2 phospholipase C (1-16:0, 2-18:1), nucleus (r_3094), EC 3.1.4.11
   H2O + 1-phosphatidyl-1D-myo-inositol 4,5-bisphosphate (1-16:0, 2-18:1) → 1D-myo-inositol 1,4,5-trisphosphate + H+ + diglyceride (1-16:0, 2-18:1)  (nucleus)
   Genes: Hanpo2_101240
   Evidence: PMID 17382260
   Note: Included by getModelFromHomology

38. phosphatidylinositol 4-kinase (1-16:1, 2-18:1), nucleus (r_2849), EC 2.7.1.67
   ATP + 1-phosphatidyl-1D-myo-inositol (1-16:1, 2-18:1) → ADP + H+ + 1-phosphatidyl-1D-myo-inositol 4-phosphate (1-16:1, 2-18:1)  (nucleus)
   Genes: Hanpo2_15090 or Hanpo2_17481
   Evidence: PMID 22345606
   Note: Included by getModelFromHomology

39. PI 4-P 5-kinase (1-16:1, 2-18:1), nucleus (r_2865), EC 2.7.1.68
   ATP + 1-phosphatidyl-1D-myo-inositol 4-phosphate (1-16:1, 2-18:1) → ADP + H+ + 1-phosphatidyl-1D-myo-inositol 4,5-bisphosphate (1-16:1, 2-18:1)  (nucleus)
   Genes: Hanpo2_45305
   Evidence: PMID 22345606
   Note: Included by getModelFromHomology

40. PI 4,5-P2 phospholipase C (1-16:1, 2-18:1), nucleus (r_3095), EC 3.1.4.11
   H2O + 1-phosphatidyl-1D-myo-inositol 4,5-bisphosphate (1-16:1, 2-18:1) → 1D-myo-inositol 1,4,5-trisphosphate + H+ + diglyceride (1-16:1, 2-18:1)  (nucleus)
   Genes: Hanpo2_101240
   Evidence: PMID 17382260
   Note: Included by getModelFromHomology

41. phosphatidylinositol 4-kinase (1-18:0, 2-18:1), nucleus (r_2850), EC 2.7.1.67
   ATP + 1-phosphatidyl-1D-myo-inositol (1-18:0, 2-18:1) → ADP + H+ + 1-phosphatidyl-1D-myo-inositol 4-phosphate (1-18:0, 2-18:1)  (nucleus)
   Genes: Hanpo2_15090 or Hanpo2_17481
   Evidence: PMID 22345606
   Note: Included by getModelFromHomology

42. PI 4-P 5-kinase (1-18:0, 2-18:1), nucleus (r_2866), EC 2.7.1.68
   ATP + 1-phosphatidyl-1D-myo-inositol 4-phosphate (1-18:0, 2-18:1) → ADP + H+ + 1-phosphatidyl-1D-myo-inositol 4,5-bisphosphate (1-18:0, 2-18:1)  (nucleus)
   Genes: Hanpo2_45305
   Evidence: PMID 22345606
   Note: Included by getModelFromHomology

43. PI 4,5-P2 phospholipase C (1-18:0, 2-18:1), nucleus (r_3096), EC 3.1.4.11
   H2O + 1-phosphatidyl-1D-myo-inositol 4,5-bisphosphate (1-18:0, 2-18:1) → 1D-myo-inositol 1,4,5-trisphosphate + H+ + diglyceride (1-18:0, 2-18:1)  (nucleus)
   Genes: Hanpo2_101240
   Evidence: PMID 17382260
   Note: Included by getModelFromHomology

44. phosphatidylinositol 4-kinase (1-18:1, 2-18:1), nucleus (r_2851), EC 2.7.1.67
   ATP + 1-phosphatidyl-1D-myo-inositol (1-18:1, 2-18:1) → ADP + H+ + 1-phosphatidyl-1D-myo-inositol 4-phosphate (1-18:1, 2-18:1)  (nucleus)
   Genes: Hanpo2_15090 or Hanpo2_17481
   Evidence: PMID 22345606
   Note: Included by getModelFromHomology

45. PI 4-P 5-kinase (1-18:1, 2-18:1), nucleus (r_2867), EC 2.7.1.68
   ATP + 1-phosphatidyl-1D-myo-inositol 4-phosphate (1-18:1, 2-18:1) → ADP + H+ + 1-phosphatidyl-1D-myo-inositol 4,5-bisphosphate (1-18:1, 2-18:1)  (nucleus)
   Genes: Hanpo2_45305
   Evidence: PMID 22345606
   Note: Included by getModelFromHomology

46. PI 4,5-P2 phospholipase C (1-18:1, 2-18:1), nucleus (r_3097), EC 3.1.4.11
   H2O + 1-phosphatidyl-1D-myo-inositol 4,5-bisphosphate (1-18:1, 2-18:1) → 1D-myo-inositol 1,4,5-trisphosphate + H+ + diglyceride (1-18:1, 2-18:1)  (nucleus)
   Genes: Hanpo2_101240
   Evidence: PMID 17382260
   Note: Included by getModelFromHomology

47. PI 3-P 5-kinase (1-16:0, 2-16:1), vacuolar membrane (r_2876), EC 2.7.1.150
   ATP + 1-phosphatidyl-1D-myo-inositol 3-phosphate (1-16:0, 2-16:1) → H+ + ADP + 1-phosphatidyl-1D-myo-inositol 3,5-bisphosphate (1-16:0, 2-16:1)  (vacuolar membrane)
   Genes: Hanpo2_14446
   Evidence: PMID 22345606
   Note: Included by getModelFromHomology

48. PI 3-P 5-kinase (1-16:1, 2-16:1), vacuolar membrane (r_2877), EC 2.7.1.150
   ATP + 1-phosphatidyl-1D-myo-inositol 3-phosphate (1-16:1, 2-16:1) → H+ + ADP + 1-phosphatidyl-1D-myo-inositol 3,5-bisphosphate (1-16:1, 2-16:1)  (vacuolar membrane)
   Genes: Hanpo2_14446
   Evidence: PMID 22345606
   Note: Included by getModelFromHomology

49. PI 3-P 5-kinase (1-18:0, 2-16:1), vacuolar membrane (r_2878), EC 2.7.1.150
   ATP + 1-phosphatidyl-1D-myo-inositol 3-phosphate (1-18:0, 2-16:1) → H+ + ADP + 1-phosphatidyl-1D-myo-inositol 3,5-bisphosphate (1-18:0, 2-16:1)  (vacuolar membrane)
   Genes: Hanpo2_14446
   Evidence: PMID 22345606
   Note: Included by getModelFromHomology

50. PI 3-P 5-kinase (1-18:1, 2-16:1), vacuolar membrane (r_2879), EC 2.7.1.150
   ATP + 1-phosphatidyl-1D-myo-inositol 3-phosphate (1-18:1, 2-16:1) → H+ + ADP + 1-phosphatidyl-1D-myo-inositol 3,5-bisphosphate (1-18:1, 2-16:1)  (vacuolar membrane)
   Genes: Hanpo2_14446
   Evidence: PMID 22345606
   Note: Included by getModelFromHomology

51. PI 3-P 5-kinase (1-16:0, 2-18:1), vacuolar membrane (r_2880), EC 2.7.1.150
   ATP + 1-phosphatidyl-1D-myo-inositol 3-phosphate (1-16:0, 2-18:1) → H+ + ADP + 1-phosphatidyl-1D-myo-inositol 3,5-bisphosphate (1-16:0, 2-18:1)  (vacuolar membrane)
   Genes: Hanpo2_14446
   Evidence: PMID 22345606
   Note: Included by getModelFromHomology

52. PI 3-P 5-kinase (1-16:1, 2-18:1), vacuolar membrane (r_2881), EC 2.7.1.150
   ATP + 1-phosphatidyl-1D-myo-inositol 3-phosphate (1-16:1, 2-18:1) → H+ + ADP + 1-phosphatidyl-1D-myo-inositol 3,5-bisphosphate (1-16:1, 2-18:1)  (vacuolar membrane)
   Genes: Hanpo2_14446
   Evidence: PMID 22345606
   Note: Included by getModelFromHomology

53. PI 3-P 5-kinase (1-18:0, 2-18:1), vacuolar membrane (r_2882), EC 2.7.1.150
   ATP + 1-phosphatidyl-1D-myo-inositol 3-phosphate (1-18:0, 2-18:1) → H+ + ADP + 1-phosphatidyl-1D-myo-inositol 3,5-bisphosphate (1-18:0, 2-18:1)  (vacuolar membrane)
   Genes: Hanpo2_14446
   Evidence: PMID 22345606
   Note: Included by getModelFromHomology

54. PI 3-P 5-kinase (1-18:1, 2-18:1), vacuolar membrane (r_2883), EC 2.7.1.150
   ATP + 1-phosphatidyl-1D-myo-inositol 3-phosphate (1-18:1, 2-18:1) → H+ + ADP + 1-phosphatidyl-1D-myo-inositol 3,5-bisphosphate (1-18:1, 2-18:1)  (vacuolar membrane)
   Genes: Hanpo2_14446
   Evidence: PMID 22345606
   Note: Included by getModelFromHomology

55. PI 4,5-P2 phospholipase C (1-16:0, 2-16:1), cytoplasm (r_3082), EC 3.1.4.11
   H2O + 1-phosphatidyl-1D-myo-inositol 4,5-bisphosphate (1-16:0, 2-16:1) → H+ + diglyceride (1-16:0, 2-16:1) + 1D-myo-inositol 1,4,5-trisphosphate  (cytoplasm)
   Genes: Hanpo2_101240
   Evidence: PMID 17382260
   Note: Included by getModelFromHomology

56. PI 4,5-P2 phospholipase C (1-16:1, 2-16:1), cytoplasm (r_3083), EC 3.1.4.11
   H2O + 1-phosphatidyl-1D-myo-inositol 4,5-bisphosphate (1-16:1, 2-16:1) → H+ + 1D-myo-inositol 1,4,5-trisphosphate + diglyceride (1-16:1, 2-16:1)  (cytoplasm)
   Genes: Hanpo2_101240
   Evidence: PMID 17382260
   Note: Included by getModelFromHomology

57. PI 4,5-P2 phospholipase C (1-18:0, 2-16:1), cytoplasm (r_3084), EC 3.1.4.11
   H2O + 1-phosphatidyl-1D-myo-inositol 4,5-bisphosphate (1-18:0, 2-16:1) → H+ + 1D-myo-inositol 1,4,5-trisphosphate + diglyceride (1-18:0, 2-16:1)  (cytoplasm)
   Genes: Hanpo2_101240
   Evidence: PMID 17382260
   Note: Included by getModelFromHomology

58. PI 4,5-P2 phospholipase C (1-18:1, 2-16:1), cytoplasm (r_3085), EC 3.1.4.11
   H2O + 1-phosphatidyl-1D-myo-inositol 4,5-bisphosphate (1-18:1, 2-16:1) → H+ + 1D-myo-inositol 1,4,5-trisphosphate + diglyceride (1-18:1, 2-16:1)  (cytoplasm)
   Genes: Hanpo2_101240
   Evidence: PMID 17382260
   Note: Included by getModelFromHomology

59. PI 4,5-P2 phospholipase C (1-16:0, 2-18:1), cytoplasm (r_3086), EC 3.1.4.11
   H2O + 1-phosphatidyl-1D-myo-inositol 4,5-bisphosphate (1-16:0, 2-18:1) → H+ + 1D-myo-inositol 1,4,5-trisphosphate + diglyceride (1-16:0, 2-18:1)  (cytoplasm)
   Genes: Hanpo2_101240
   Evidence: PMID 17382260
   Note: Included by getModelFromHomology

60. PI 4,5-P2 phospholipase C (1-16:1, 2-18:1), cytoplasm (r_3087), EC 3.1.4.11
   H2O + 1-phosphatidyl-1D-myo-inositol 4,5-bisphosphate (1-16:1, 2-18:1) → H+ + 1D-myo-inositol 1,4,5-trisphosphate + diglyceride (1-16:1, 2-18:1)  (cytoplasm)
   Genes: Hanpo2_101240
   Evidence: PMID 17382260
   Note: Included by getModelFromHomology

61. PI 4,5-P2 phospholipase C (1-18:0, 2-18:1), cytoplasm (r_3088), EC 3.1.4.11
   H2O + 1-phosphatidyl-1D-myo-inositol 4,5-bisphosphate (1-18:0, 2-18:1) → H+ + 1D-myo-inositol 1,4,5-trisphosphate + diglyceride (1-18:0, 2-18:1)  (cytoplasm)
   Genes: Hanpo2_101240
   Evidence: PMID 17382260
   Note: Included by getModelFromHomology

62. PI 4,5-P2 phospholipase C (1-18:1, 2-18:1), cytoplasm (r_3089), EC 3.1.4.11
   H2O + 1-phosphatidyl-1D-myo-inositol 4,5-bisphosphate (1-18:1, 2-18:1) → H+ + 1D-myo-inositol 1,4,5-trisphosphate + diglyceride (1-18:1, 2-18:1)  (cytoplasm)
   Genes: Hanpo2_101240
   Evidence: PMID 17382260
   Note: Included by getModelFromHomology

63. PI 3-P phosphatase (1-16:0, 2-16:1), ER membrane (r_3128), EC 3.1.3.-
   H2O + 1-phosphatidyl-1D-myo-inositol 3-phosphate (1-16:0, 2-16:1) → phosphate + 1-phosphatidyl-1D-myo-inositol (1-16:0, 2-16:1)  (endoplasmic reticulum membrane)
   Genes: Hanpo2_82309
   Evidence: PMID 22345606
   Note: Included by getModelFromHomology

64. PI 3-P phosphatase (1-16:1, 2-16:1), ER membrane (r_3129), EC 3.1.3.-
   H2O + 1-phosphatidyl-1D-myo-inositol 3-phosphate (1-16:1, 2-16:1) → phosphate + 1-phosphatidyl-1D-myo-inositol (1-16:1, 2-16:1)  (endoplasmic reticulum membrane)
   Genes: Hanpo2_82309
   Evidence: PMID 22345606
   Note: Included by getModelFromHomology

65. PI 3-P phosphatase (1-18:0, 2-16:1), ER membrane (r_3130), EC 3.1.3.-
   H2O + 1-phosphatidyl-1D-myo-inositol 3-phosphate (1-18:0, 2-16:1) → phosphate + 1-phosphatidyl-1D-myo-inositol (1-18:0, 2-16:1)  (endoplasmic reticulum membrane)
   Genes: Hanpo2_82309
   Evidence: PMID 22345606
   Note: Included by getModelFromHomology

66. PI 3-P phosphatase (1-18:1, 2-16:1), ER membrane (r_3131), EC 3.1.3.-
   H2O + 1-phosphatidyl-1D-myo-inositol 3-phosphate (1-18:1, 2-16:1) → phosphate + 1-phosphatidyl-1D-myo-inositol (1-18:1, 2-16:1)  (endoplasmic reticulum membrane)
   Genes: Hanpo2_82309
   Evidence: PMID 22345606
   Note: Included by getModelFromHomology

67. PI 3-P phosphatase (1-16:0, 2-18:1), ER membrane (r_3132), EC 3.1.3.-
   H2O + 1-phosphatidyl-1D-myo-inositol 3-phosphate (1-16:0, 2-18:1) → phosphate + 1-phosphatidyl-1D-myo-inositol (1-16:0, 2-18:1)  (endoplasmic reticulum membrane)
   Genes: Hanpo2_82309
   Evidence: PMID 22345606
   Note: Included by getModelFromHomology

68. PI 3-P phosphatase (1-16:1, 2-18:1), ER membrane (r_3133), EC 3.1.3.-
   H2O + 1-phosphatidyl-1D-myo-inositol 3-phosphate (1-16:1, 2-18:1) → phosphate + 1-phosphatidyl-1D-myo-inositol (1-16:1, 2-18:1)  (endoplasmic reticulum membrane)
   Genes: Hanpo2_82309
   Evidence: PMID 22345606
   Note: Included by getModelFromHomology

69. PI 3-P phosphatase (1-18:0, 2-18:1), ER membrane (r_3134), EC 3.1.3.-
   H2O + 1-phosphatidyl-1D-myo-inositol 3-phosphate (1-18:0, 2-18:1) → phosphate + 1-phosphatidyl-1D-myo-inositol (1-18:0, 2-18:1)  (endoplasmic reticulum membrane)
   Genes: Hanpo2_82309
   Evidence: PMID 22345606
   Note: Included by getModelFromHomology

70. PI 3-P phosphatase (1-18:1, 2-18:1), ER membrane (r_3135), EC 3.1.3.-
   H2O + 1-phosphatidyl-1D-myo-inositol 3-phosphate (1-18:1, 2-18:1) → phosphate + 1-phosphatidyl-1D-myo-inositol (1-18:1, 2-18:1)  (endoplasmic reticulum membrane)
   Genes: Hanpo2_82309
   Evidence: PMID 22345606
   Note: Included by getModelFromHomology

71. PI 3-P phosphatase (1-16:0, 2-16:1), Golgi membrane (r_3136), EC 3.1.3.-
   H2O + 1-phosphatidyl-1D-myo-inositol 3-phosphate (1-16:0, 2-16:1) → phosphate + 1-phosphatidyl-1D-myo-inositol (1-16:0, 2-16:1)  (Golgi membrane)
   Genes: Hanpo2_82309
   Evidence: PMID 22345606
   Note: Included by getModelFromHomology

72. phosphatidylinositol 4-kinase (1-16:0, 2-16:1), Golgi membrane (r_2836), EC 2.7.1.67
   1-phosphatidyl-1D-myo-inositol (1-16:0, 2-16:1) + ATP → H+ + ADP + 1-phosphatidyl-1D-myo-inositol 4-phosphate (1-16:0, 2-16:1)  (Golgi membrane)
   Genes: (Hanpo2_101073 and Hanpo2_15090) or Hanpo2_15090 or Hanpo2_17481
   Evidence: PMID 22345606
   Note: Included by getModelFromHomology

73. PI 4-P phosphatase (1-16:0, 2-16:1), Golgi membrane (r_3168), EC 3.1.3.-
   H2O + 1-phosphatidyl-1D-myo-inositol 4-phosphate (1-16:0, 2-16:1) → phosphate + 1-phosphatidyl-1D-myo-inositol (1-16:0, 2-16:1)  (Golgi membrane)
   Genes: Hanpo2_82309
   Evidence: PMID 22345606
   Note: Included by getModelFromHomology

74. PI 3-P phosphatase (1-16:1, 2-16:1), Golgi membrane (r_3137), EC 3.1.3.-
   H2O + 1-phosphatidyl-1D-myo-inositol 3-phosphate (1-16:1, 2-16:1) → phosphate + 1-phosphatidyl-1D-myo-inositol (1-16:1, 2-16:1)  (Golgi membrane)
   Genes: Hanpo2_82309
   Evidence: PMID 22345606
   Note: Included by getModelFromHomology

75. phosphatidylinositol 4-kinase (1-16:1, 2-16:1), Golgi membrane (r_2837), EC 2.7.1.67
   ATP + 1-phosphatidyl-1D-myo-inositol (1-16:1, 2-16:1) → H+ + ADP + 1-phosphatidyl-1D-myo-inositol 4-phosphate (1-16:1, 2-16:1)  (Golgi membrane)
   Genes: (Hanpo2_101073 and Hanpo2_15090) or Hanpo2_15090 or Hanpo2_17481
   Evidence: PMID 22345606
   Note: Included by getModelFromHomology

76. PI 4-P phosphatase (1-16:1, 2-16:1), Golgi membrane (r_3169), EC 3.1.3.-
   H2O + 1-phosphatidyl-1D-myo-inositol 4-phosphate (1-16:1, 2-16:1) → phosphate + 1-phosphatidyl-1D-myo-inositol (1-16:1, 2-16:1)  (Golgi membrane)
   Genes: Hanpo2_82309
   Evidence: PMID 22345606
   Note: Included by getModelFromHomology

77. PI 3-P phosphatase (1-18:0, 2-16:1), Golgi membrane (r_3138), EC 3.1.3.-
   H2O + 1-phosphatidyl-1D-myo-inositol 3-phosphate (1-18:0, 2-16:1) → phosphate + 1-phosphatidyl-1D-myo-inositol (1-18:0, 2-16:1)  (Golgi membrane)
   Genes: Hanpo2_82309
   Evidence: PMID 22345606
   Note: Included by getModelFromHomology

78. phosphatidylinositol 4-kinase (1-18:0, 2-16:1), Golgi membrane (r_2838), EC 2.7.1.67
   ATP + 1-phosphatidyl-1D-myo-inositol (1-18:0, 2-16:1) → H+ + ADP + 1-phosphatidyl-1D-myo-inositol 4-phosphate (1-18:0, 2-16:1)  (Golgi membrane)
   Genes: (Hanpo2_101073 and Hanpo2_15090) or Hanpo2_15090 or Hanpo2_17481
   Evidence: PMID 22345606
   Note: Included by getModelFromHomology

79. PI 4-P phosphatase (1-18:0, 2-16:1), Golgi membrane (r_3170), EC 3.1.3.-
   H2O + 1-phosphatidyl-1D-myo-inositol 4-phosphate (1-18:0, 2-16:1) → phosphate + 1-phosphatidyl-1D-myo-inositol (1-18:0, 2-16:1)  (Golgi membrane)
   Genes: Hanpo2_82309
   Evidence: PMID 22345606
   Note: Included by getModelFromHomology

80. PI 3-P phosphatase (1-18:1, 2-16:1), Golgi membrane (r_3139), EC 3.1.3.-
   H2O + 1-phosphatidyl-1D-myo-inositol 3-phosphate (1-18:1, 2-16:1) → phosphate + 1-phosphatidyl-1D-myo-inositol (1-18:1, 2-16:1)  (Golgi membrane)
   Genes: Hanpo2_82309
   Evidence: PMID 22345606
   Note: Included by getModelFromHomology

81. phosphatidylinositol 4-kinase (1-18:1, 2-16:1), Golgi membrane (r_2839), EC 2.7.1.67
   ATP + 1-phosphatidyl-1D-myo-inositol (1-18:1, 2-16:1) → H+ + ADP + 1-phosphatidyl-1D-myo-inositol 4-phosphate (1-18:1, 2-16:1)  (Golgi membrane)
   Genes: (Hanpo2_101073 and Hanpo2_15090) or Hanpo2_15090 or Hanpo2_17481
   Evidence: PMID 22345606
   Note: Included by getModelFromHomology

82. PI 4-P phosphatase (1-18:1, 2-16:1), Golgi membrane (r_3171), EC 3.1.3.-
   H2O + 1-phosphatidyl-1D-myo-inositol 4-phosphate (1-18:1, 2-16:1) → phosphate + 1-phosphatidyl-1D-myo-inositol (1-18:1, 2-16:1)  (Golgi membrane)
   Genes: Hanpo2_82309
   Evidence: PMID 22345606
   Note: Included by getModelFromHomology

83. PI 3-P phosphatase (1-16:0, 2-18:1), Golgi membrane (r_3140), EC 3.1.3.-
   H2O + 1-phosphatidyl-1D-myo-inositol 3-phosphate (1-16:0, 2-18:1) → phosphate + 1-phosphatidyl-1D-myo-inositol (1-16:0, 2-18:1)  (Golgi membrane)
   Genes: Hanpo2_82309
   Evidence: PMID 22345606
   Note: Included by getModelFromHomology

84. phosphatidylinositol 4-kinase (1-16:0, 2-18:1), Golgi membrane (r_2840), EC 2.7.1.67
   ATP + 1-phosphatidyl-1D-myo-inositol (1-16:0, 2-18:1) → H+ + ADP + 1-phosphatidyl-1D-myo-inositol 4-phosphate (1-16:0, 2-18:1)  (Golgi membrane)
   Genes: (Hanpo2_101073 and Hanpo2_15090) or Hanpo2_15090 or Hanpo2_17481
   Evidence: PMID 22345606
   Note: Included by getModelFromHomology

85. PI 4-P phosphatase (1-16:0, 2-18:1), Golgi membrane (r_3172), EC 3.1.3.-
   H2O + 1-phosphatidyl-1D-myo-inositol 4-phosphate (1-16:0, 2-18:1) → phosphate + 1-phosphatidyl-1D-myo-inositol (1-16:0, 2-18:1)  (Golgi membrane)
   Genes: Hanpo2_82309
   Evidence: PMID 22345606
   Note: Included by getModelFromHomology

86. PI 3-P phosphatase (1-16:1, 2-18:1), Golgi membrane (r_3141), EC 3.1.3.-
   H2O + 1-phosphatidyl-1D-myo-inositol 3-phosphate (1-16:1, 2-18:1) → phosphate + 1-phosphatidyl-1D-myo-inositol (1-16:1, 2-18:1)  (Golgi membrane)
   Genes: Hanpo2_82309
   Evidence: PMID 22345606
   Note: Included by getModelFromHomology

87. phosphatidylinositol 4-kinase (1-16:1, 2-18:1), Golgi membrane (r_2841), EC 2.7.1.67
   ATP + 1-phosphatidyl-1D-myo-inositol (1-16:1, 2-18:1) → H+ + ADP + 1-phosphatidyl-1D-myo-inositol 4-phosphate (1-16:1, 2-18:1)  (Golgi membrane)
   Genes: (Hanpo2_101073 and Hanpo2_15090) or Hanpo2_15090 or Hanpo2_17481
   Evidence: PMID 22345606
   Note: Included by getModelFromHomology

88. PI 4-P phosphatase (1-16:1, 2-18:1), Golgi membrane (r_3173), EC 3.1.3.-
   H2O + 1-phosphatidyl-1D-myo-inositol 4-phosphate (1-16:1, 2-18:1) → phosphate + 1-phosphatidyl-1D-myo-inositol (1-16:1, 2-18:1)  (Golgi membrane)
   Genes: Hanpo2_82309
   Evidence: PMID 22345606
   Note: Included by getModelFromHomology

89. PI 3-P phosphatase (1-18:0, 2-18:1), Golgi membrane (r_3142), EC 3.1.3.-
   H2O + 1-phosphatidyl-1D-myo-inositol 3-phosphate (1-18:0, 2-18:1) → phosphate + 1-phosphatidyl-1D-myo-inositol (1-18:0, 2-18:1)  (Golgi membrane)
   Genes: Hanpo2_82309
   Evidence: PMID 22345606
   Note: Included by getModelFromHomology

90. phosphatidylinositol 4-kinase (1-18:0, 2-18:1), Golgi membrane (r_2842), EC 2.7.1.67
   ATP + 1-phosphatidyl-1D-myo-inositol (1-18:0, 2-18:1) → H+ + ADP + 1-phosphatidyl-1D-myo-inositol 4-phosphate (1-18:0, 2-18:1)  (Golgi membrane)
   Genes: (Hanpo2_101073 and Hanpo2_15090) or Hanpo2_15090 or Hanpo2_17481
   Evidence: PMID 22345606
   Note: Included by getModelFromHomology

91. PI 4-P phosphatase (1-18:0, 2-18:1), Golgi membrane (r_3174), EC 3.1.3.-
   H2O + 1-phosphatidyl-1D-myo-inositol 4-phosphate (1-18:0, 2-18:1) → phosphate + 1-phosphatidyl-1D-myo-inositol (1-18:0, 2-18:1)  (Golgi membrane)
   Genes: Hanpo2_82309
   Evidence: PMID 22345606
   Note: Included by getModelFromHomology

92. PI 3-P phosphatase (1-18:1, 2-18:1), Golgi membrane (r_3143), EC 3.1.3.-
   H2O + 1-phosphatidyl-1D-myo-inositol 3-phosphate (1-18:1, 2-18:1) → phosphate + 1-phosphatidyl-1D-myo-inositol (1-18:1, 2-18:1)  (Golgi membrane)
   Genes: Hanpo2_82309
   Evidence: PMID 22345606
   Note: Included by getModelFromHomology

93. phosphatidylinositol 4-kinase (1-18:1, 2-18:1), Golgi membrane (r_2843), EC 2.7.1.67
   ATP + 1-phosphatidyl-1D-myo-inositol (1-18:1, 2-18:1) → H+ + ADP + 1-phosphatidyl-1D-myo-inositol 4-phosphate (1-18:1, 2-18:1)  (Golgi membrane)
   Genes: (Hanpo2_101073 and Hanpo2_15090) or Hanpo2_15090 or Hanpo2_17481
   Evidence: PMID 22345606
   Note: Included by getModelFromHomology

94. PI 4-P phosphatase (1-18:1, 2-18:1), Golgi membrane (r_3175), EC 3.1.3.-
   H2O + 1-phosphatidyl-1D-myo-inositol 4-phosphate (1-18:1, 2-18:1) → phosphate + 1-phosphatidyl-1D-myo-inositol (1-18:1, 2-18:1)  (Golgi membrane)
   Genes: Hanpo2_82309
   Evidence: PMID 22345606
   Note: Included by getModelFromHomology

95. PI 4-P phosphatase (1-16:0, 2-16:1), ER membrane (r_3160), EC 3.1.3.-
   H2O + 1-phosphatidyl-1D-myo-inositol 4-phosphate (1-16:0, 2-16:1) → phosphate + 1-phosphatidyl-1D-myo-inositol (1-16:0, 2-16:1)  (endoplasmic reticulum membrane)
   Genes: Hanpo2_82309
   Evidence: PMID 22345606
   Note: Included by getModelFromHomology